Protoheme biosynthesis in Frigoriglobus tundricola

Class: Porphyrin-containing compound metabolism. Proteins placed by automatic annotation (unreviewed entries).

Sub-pathway: protoheme from protoporphyrin-IX
Step 1 of 1: protoporphyrin ferrochelatase (EC 4.98.1.1); coproporphyrin ferrochelatase (EC 4.99.1.9). Genes: hemH (FTUN_4289, A0A6M5YTN0)
  heme b + 2 H(+) = protoporphyrin IX + Fe(2+) [RHEA:22584]
  Fe-coproporphyrin III + 2 H(+) = coproporphyrin III + Fe(2+) [RHEA:49572]

Not placed at a step:
Member: coproporphyrinogen III oxidase (coproporphyrin-forming) (EC 1.3.3.15). Genes: FTUN_3982 (A0A6M5YQW9)
  coproporphyrinogen III + 3 O2 = coproporphyrin III + 3 H2O2 [RHEA:43436]
